Inositol phosphate metabolism - Plasmodium vivax
KEGG pathway pvx00562
Organism: Plasmodium vivax (Eukaryotes > Protists > Alveolates > Apicomplexans)
Derived from the reference map by orthology, which does not show that the pathway is active here.
Class: Metabolism > Carbohydrate metabolism

[Inositol phosphate metabolism, PI=> PIP2 => Ins(1,4,5)P3 => Ins(1,3,4,5)P4 (module M00130, partly present)]
Step 1: 1-Phosphatidyl-D-myo-inositol => 1-Phosphatidyl-1D-myo-inositol 4-phosphate. ATP + 1-Phosphatidyl-D-myo-inositol <=> ADP + 1-Phosphatidyl-1D-myo-inositol 4-phosphate (R03361, EC 2.7.1.67). Catalysed by phosphatidylinositol 4-kinase A: PVX_090085; phosphatidylinositol 4-kinase B: PVX_098050.
Step 2: 1-Phosphatidyl-1D-myo-inositol 4-phosphate => 1-Phosphatidyl-D-myo-inositol 4,5-bisphosphate. ATP + 1-Phosphatidyl-1D-myo-inositol 4-phosphate <=> ADP + 1-Phosphatidyl-D-myo-inositol 4,5-bisphosphate (R03469, EC 2.7.1.68). Catalysed by 1-phosphatidylinositol-4-phosphate 5-kinase: PVX_081270.
Step 3: 1-Phosphatidyl-D-myo-inositol 4,5-bisphosphate => D-myo-Inositol 1,4,5-trisphosphate. Reaction R03435. No gene is listed for this step.
Step 4: D-myo-Inositol 1,4,5-trisphosphate => 1D-myo-Inositol 1,3,4,5-tetrakisphosphate. Reaction R03433. No gene is listed for this step.

[Further reactions]
  Glycerone phosphate => D-Glyceraldehyde 3-phosphate. D-Glyceraldehyde 3-phosphate <=> Glycerone phosphate (R01015, EC 5.3.1.1). Catalysed by triosephosphate isomerase (TIM): PVX_095295, PVX_118495.
  myo-Inositol => 1-Phosphatidyl-D-myo-inositol. CDP-diacylglycerol + myo-Inositol <=> CMP + 1-Phosphatidyl-D-myo-inositol (R01802, EC 2.7.8.11). Catalysed by CDP-diacylglycerol--inositol 3-phosphatidyltransferase: PVX_122605.
  1-Phosphatidyl-D-myo-inositol => 1-Phosphatidyl-1D-myo-inositol 3-phosphate. ATP + 1-Phosphatidyl-D-myo-inositol <=> ADP + 1-Phosphatidyl-1D-myo-inositol 3-phosphate (R03362, EC 2.7.1.137). Catalysed by phosphatidylinositol 3-kinase: PVX_080480.
  D-Glucose 6-phosphate <=> 1D-myo-Inositol 3-phosphate (R07324, EC 5.5.1.4). Catalysed by myo-inositol-1-phosphate synthase: PVX_080650.

[Compounds on the reference map, across all species]
Acetyl-CoA; D-Glucose 6-phosphate; Glycerone phosphate; D-Glyceraldehyde 3-phosphate; myo-Inositol; D-Glucuronate; 3-Oxopropanoate; D-Tagaturonate; 1,2-Diacyl-sn-glycerol; 2,4,6/3,5-Pentahydroxycyclohexanone; Inositol 1-phosphate; 1-Phosphatidyl-D-myo-inositol; Phytic acid; 1D-myo-Inositol 1,4-bisphosphate; 1D-myo-Inositol 1,3,4-trisphosphate; D-myo-Inositol 1,4,5-trisphosphate; 1D-myo-Inositol 1,3,4,5-tetrakisphosphate; 1-Phosphatidyl-1D-myo-inositol 4-phosphate; 1D-myo-Inositol 1,3,4,5,6-pentakisphosphate; myo-Inositol 4-phosphate; D-Bornesitol; L-Bornesitol; 1D-myo-Inositol 3-phosphate; D-myo-Inositol 1,3-bisphosphate; D-myo-Inositol 3,4-bisphosphate; 3D-3,5/4-Trihydroxycyclohexane-1,2-dione; 1D-myo-Inositol 1,3,4,6-tetrakisphosphate; 1D-myo-Inositol 3,4,5,6-tetrakisphosphate; 1-Phosphatidyl-1D-myo-inositol 3-phosphate; D-myo-Inositol 1,2,4,5,6-pentakisphosphate; Inositol 1,2,3,5,6-pentakisphosphate; 1-Phosphatidyl-D-myo-inositol 4,5-bisphosphate; Phosphatidylinositol-3,4,5-trisphosphate; scyllo-Inositol; 2-Deoxy-5-keto-D-gluconic acid; 2-Deoxy-5-keto-D-gluconic acid 6-phosphate; 1-Phosphatidyl-1D-myo-inositol 3,4-bisphosphate; 1D-myo-Inositol 1,4,5,6-tetrakisphosphate; 1-Phosphatidyl-1D-myo-inositol 3,5-bisphosphate; 1-Phosphatidyl-1D-myo-inositol 5-phosphate; 5-Deoxy-D-glucuronate; CDP-1L-myo-inositol; Bis(1L-myo-inositol)-3,1'-phosphate 1-phosphate; 1D-chiro-Inositol; 1-Keto-D-chiro-inositol; 3-Dehydro-scyllo-inosose; 5-Dehydro-L-gluconate

[Related pathways]
  Glycolysis / Gluconeogenesis; Citrate cycle (TCA cycle); Pentose and glucuronate interconversions; Glycerophospholipid metabolism
